Organism: Cardamine hirsuta
Source: MapMan bin assignment (PLAZA 5.0)

Genes assigned to this bin (28):
CARHR224940, CARHR020290, CARHR036000, CARHR127820, CARHR175470, CARHR020280, CARHR027710, CARHR127800, CARHR127790, CARHR024060, CARHR127810, CARHR259690, CARHR224970, CARHR030310, CARHR224960, CARHR054250, CARHR117930, CARHR068880, CARHR224950, CARHR054240, CARHR024080, CARHR037230, CARHR037240, CARHR030320, CARHR127770,
CARHR127780, CARHR009890, CARHR027720

MapMan bin: Solute transport > carrier-mediated transport > DMT superfamily > organic cation transporter (PUP)
Identifier: 24.2.1.6
Parent bin: Solute transport > carrier-mediated transport > DMT superfamily
